D-ribose 5-phosphate biosynthesis in Methanohalophilus portucalensis FDF-1

Class: Carbohydrate biosynthesis. Proteins placed by automatic annotation (unreviewed entries).

Member: 5,6,7,8-tetrahydromethanopterin hydro-lyase (EC 4.2.1.147); 3-hexulose-6-phosphate synthase (EC 4.1.2.43). Genes: fae-hps (SAMN06264941_0856, A0A1L9C5H5)
  5,6,7,8-tetrahydromethanopterin + formaldehyde = 5,10-methylenetetrahydromethanopterin + H2O [RHEA:24678]
  D-ribulose 5-phosphate + formaldehyde = D-arabino-hex-3-ulose 6-phosphate [RHEA:25201]
